Organism: Sulfuricella denitrificans skB26, genome GCF_000297055.2 (Betaproteobacteria); 3 of 7 orthologous groups of one pathway present.

- RidA, Enamine deaminase RidA (COG0251; EC 3.5.99.10): SCD_RS02530 (WP_009206695.1, 127 aa), SCD_RS13615 (WP_041673514.1, 338 aa)
- NfnB, Malonic semialdehyde reductase (COG0778; EC 1.1.1.298): SCD_RS02625 (WP_009206675.1, 201 aa), SCD_RS10790 (WP_009205187.1, 93 aa), SCD_RS11515 (WP_009205333.1, 203 aa)
- RutF, NADH-flavin reductase (COG1853; EC 1.5.1.42): SCD_RS11045 (WP_009205237.1, 178 aa)
Not found in this genome: SsuD (COG2141), PncA (COG1335), YdfG (COG4221), UraA (COG2233)

Pathway or system: Pyrimidine degradation.
